Organism: Neisseria canis. Proteins placed by automatic annotation (unreviewed entries).

Sub-pathway: 3-deoxy-D-manno-octulosonate from D-ribulose 5-phosphate
Step 2 of 3: 3-deoxy-8-phosphooctulonate synthase (EC 2.5.1.55). Genes: kdsA (NCTC10296_00794, A0A448D6Z3)
  D-arabinose 5-phosphate + phosphoenolpyruvate + H2O = 3-deoxy-alpha-D-manno-2-octulosonate-8-phosphate + phosphate [RHEA:14053]

Pathway: 3-deoxy-D-manno-octulosonate biosynthesis (carbohydrate biosynthesis) in Neisseria canis.
